Glycolysis / Gluconeogenesis in [Eubacteriaceae] bacterium CHKCI004 & [Eubacterium] sp. An3 (metagenomic species pangenome msp_0575)
Subsystem of Gut microbiome atlas model msp_0575, a genome-scale metabolic model of [Eubacteriaceae] bacterium CHKCI004 & [Eubacterium] sp. An3 (metagenomic species pangenome msp_0575). It holds 22 reactions.
The model file names no subsystems; reactions are grouped by the subsystem or pathway that their identifiers have in BiGG, VMH, KEGG or MetaCyc, so a group may be only a fragment of its pathway.

reaction | equation | compartment | EC | gene rule | PMID
ATP:oxaloacetate carboxy-lyase (transphosphorylating) | ATP + Oxaloacetate + H+ => ADP + CO2 + Phosphoenolpyruvate | cytosol | 4.1.1.49 | - | -
ATP:pyruvate O2-phosphotransferase | ADP + Phosphoenolpyruvate => ATP + Pyruvate | cytosol | 2.7.1.40 | - | -
pyruvate:thiamin diphosphate acetaldehydetransferase | Pyruvate + TPP + H+ => CO2 + 2-Hydroxyethyl-ThPP | cytosol | 1.2.4.1, 2.2.1.6, 4.1.1.1 | - | -
(S)-Lactate:NAD+ oxidoreductase | NADH + Pyruvate + H+ => NAD + L-Lactate | cytosol | 1.1.1.27 | - | -
pyruvate:ferredoxin 2-oxidoreductase (CoA-acetylating) | CoA + Pyruvate + 2 Oxidizedferredoxin => CO2 + Acetyl-CoA + 2 H+ + 2 Reducedferredoxin | cytosol | 1.2.7.1 | - | -
2-Phospho-D-glycerate hydro-lyase | 2-Phospho-D-glycerate <=> H2O + Phosphoenolpyruvate | cytosol | 4.2.1.11 | - | -
Ethanol:NAD+ oxidoreductase | NAD + Ethanol <=> NADH + H+ + Acetaldehyde | cytosol | 1.1.1.1, 1.1.1.71 | - | -
Acetaldehyde:NAD+ oxidoreductase | H2O + NAD + Acetaldehyde => NADH + Acetate + 2 H+ | cytosol | 1.2.1.3, 1.2.1.5 | - | -
alpha-D-Glucose 1-phosphate 1,6-phosphomutase | Glucose-1-phosphate <=> D-glucose-6-phosphate | cytosol | 5.4.2.2, 5.4.2.5 | - | -
alpha-D-Glucose 6-phosphate ketol-isomerase | D-glucose-6-phosphate <=> beta-D-Glucose 6-phosphate | cytosol | 5.1.3.15, 5.3.1.9 | - | -
beta-D-Glucose 6-phosphate ketol-isomerase | beta-D-Glucose 6-phosphate <=> D-fructose-6-phosphate | cytosol | 5.3.1.9 | - | -
D-Glyceraldehyde-3-phosphate ketol-isomerase | Glyceraldehyde3-phosphate <=> Glycerone-phosphate | cytosol | 5.3.1.1 | - | -
D-Glyceraldehyde-3-phosphate:NAD+ oxidoreductase(phosphorylating) | NAD + Phosphate + Glyceraldehyde3-phosphate <=> NADH + 1,3-Bisphospho-D-glycerate | cytosol | 1.2.1.12, 1.2.1.13, 1.2.1.59 | - | -
ATP:3-phospho-D-glycerate 1-phosphotransferase | ADP + 1,3-Bisphospho-D-glycerate => ATP + H+ + 3-Phosphoglycerate | cytosol | 2.7.2.3 | - | -
2-Phospho-D-glycerate 2,3-phosphomutase | 2-Phospho-D-glycerate <=> 3-Phosphoglycerate | cytosol | 5.4.2.1, 5.4.2.4 | - | -
alpha-D-Glucose 1-epimerase | D-Glucose <=> beta-D-Glucose | cytosol | 5.1.3.3 | - | -
ATP:D-glucose 6-phosphotransferase | ATP + beta-D-Glucose => ADP + beta-D-Glucose 6-phosphate | cytosol | 2.7.1.1, 2.7.1.2 | - | -
Protein-N(pai)-phosphohistidine:sugar N(pai)-phosphotransferase | D-Glucose + H+ + Protein N-pros-phosphohistidine => D-glucose-6-phosphate + Protein histidine | cytosol | 2.7.1.69 | - | -
Protein-N(pai)-phosphohistidine:sugar N(pai)-phosphotransferase | H+ + Salicin + Protein N-pros-phosphohistidine => Salicin-6P + Protein histidine | cytosol | 2.7.1.69 | - | -
Salicin 6-phosphate glucohydrolase | H2O + Salicin-6P => beta-D-Glucose 6-phosphate + Saligenin | cytosol | 3.2.1.86 | - | -
Protein-N(pai)-phosphohistidine:sugar N(pai)-phosphotransferase | H+ + Ursin + Protein N-pros-phosphohistidine => Arbutin-6P + Protein histidine | cytosol | 2.7.1.69 | - | -
Arbutin 6-phosphate glucohydrolase | H2O + Arbutin-6P => Quinol + beta-D-Glucose 6-phosphate | cytosol | 3.2.1.86 | - | -